754.3 (emmamglass/ProbioticsAndWomensHealth): Histidine metabolism
Organism: Pasteurella dagmatis
11 reactions and 12 genes.
The model file names no subsystems; reactions are grouped by the subsystem or pathway that their identifiers have in BiGG, VMH, KEGG or MetaCyc, so a group may be only a fragment of its pathway.
Identifiers like cpor:BED41_03775 are KEGG genes, often of other species, which seem to stand in for this genome's matching genes.

1. 4-imidazolone-5-propanoate amidohydrolase (rxn01642_c), EC 3.5.2.7
   4-Imidazolone-5-propanoate + H2O => N-Formimino-L-glutamate  (cytosol)
   Genes: cpor:BED41_03775

2. Phosphoribosyladenosine Triphosphate:Pyrophosphate Phosphoribosyltransferase (rxn19213_c), EC 2.4.2.17
   ATP + PRPP => PPi + H+ + Phosphoribosyl-ATP  (cytosol)
   Genes: pdag:4362423_02111

3. Phosphoribosyl-Atp Pyrophosphatase (rxn19898_c), EC 3.6.1.31
   Phosphoribosyl-ATP + H2O => Phosphoribosyl-AMP + PPi + 2 H+  (cytosol)
   Genes: pdag:4362423_02102 or vff:VITFI_CDS0187

4. 1-(5-phospho-D-ribosyl)-AMP 1,6-hydrolase (rxn30697_c), EC 3.5.4.19
   H2O + Phosphoribosyl-AMP <=> phosphoribosylformiminoaicar-phosphate  (cytosol)
   Genes: pdag:4362423_02102 or vff:VITFI_CDS0187

5. 1-(5-Phosphoribosyl)-5-[(5-Phosphoribosylamino)Methylideneamino]Imidazole-4-Carboxamide Ketol-Isomerase (rxn20608_c), EC 5.3.1.16
   phosphoribosylformiminoaicar-phosphate <=> phosphoribulosylformimino-AICAR-phosphate  (cytosol)
   Genes: pdag:4362423_02105

6. GLUTAMIDOTRANS-RXN (rxn19830_c), EC 2.4.2.-, 4.1.3.-, 4.3.2.10
   L-Glutamine + phosphoribulosylformimino-AICAR-phosphate => D-erythro-imidazol-glycerol-phosphate + AICAR + L-Glutamate + H+  (cytosol)
   Genes: pdag:4362423_02106 or pdag:4362423_02104 or rsy:RSUY_05230

7. 5-Amino-2-oxopentanoate:2-oxoglutarate aminotransferase (rxn38148_c), EC 2.6.1.9
   L-Glutamate + imidazole acetol-phosphate <=> 2-Oxoglutarate + L-histidinol-phosphate  (cytosol)
   Genes: pdag:4362423_02109 or pdag:4362423_01128

8. HISTIDPHOS-RXN (rxn30698_c), EC 3.1.3.15
   L-histidinol-phosphate + H2O => Phosphate + L-Histidinol  (cytosol)
   Genes: pdag:4362423_02108

9. Histidinol dehydrogenase (rxn19896_c), EC 1.1.1.23
   L-Histidinol + NAD <=> NADH + H+ + L-Histidinal  (cytosol)
   Genes: pdag:4362423_02110

10. Histidinal dehydrogenase (rxn19892_c), EC 1.1.1.23
   L-Histidinal + H2O + NAD <=> L-Histidine + NADH + 2 H+  (cytosol)
   Genes: pdag:4362423_02110

11. D-erythro-1-(Imidazol-4-yl)glycerol 3-phosphate hydro-lyase (rxn30708_c), EC 4.2.1.19
   D-erythro-imidazol-glycerol-phosphate => imidazole acetol-phosphate + H2O  (cytosol)
   Genes: pdag:4362423_02108